# Amino acid metabolism > biosynthesis > glutamate family > glutamate-derived amino acids > proline > main pathway

Organism: Trifolium pratense
Source: MapMan bin assignment (PLAZA 5.0)

Amino acid metabolism > biosynthesis > glutamate family > glutamate-derived amino acids > proline > main pathway > pyrroline-5-carboxylate synthetase (3):
- TPR.G10324
- TPR.G17887
- TPR.G27326

Amino acid metabolism > biosynthesis > glutamate family > glutamate-derived amino acids > proline > main pathway > pyrroline-5-carboxylate reductase (1):
TPR.G9312

Identifier: 4.1.1.1.4.1
Parent bin: Amino acid metabolism > biosynthesis > glutamate family > glutamate-derived amino acids > proline
Child terms with annotated genes: Amino acid metabolism > biosynthesis > glutamate family > glutamate-derived amino acids > proline > main pathway > pyrroline-5-carboxylate synthetase (3); Amino acid metabolism > biosynthesis > glutamate family > glutamate-derived amino acids > proline > main pathway > pyrroline-5-carboxylate reductase (1)
